Pathway: Phosphotransferase system (PTS) - Streptomyces ambofaciens
KEGG pathway samb02060
Organism: Streptomyces ambofaciens (Prokaryotes > Bacteria > Actinomycetota > Streptomyces)
Derived from the reference map by orthology, which does not show that the pathway is active here.
Class: Environmental Information Processing > Membrane transport

The phosphoenolpyruvate (PEP)-dependent phosphotransferase system (PTS) is a major mechanism used by bacteria for uptake of carbohydrates, particularly hexoses, hexitols, and disaccharides, where the source of energy is from PEP. The PTS consists of two general components, enzyme I (EI) and histidine phosphocarrier protein (HPr), and of membrane-bound sugar specific permeases (enzymes II). Each enzyme II (EII) complex consists of one or two hydrophobic integral membrane domains (domains C and D) and two hydrophilic domains (domains A and B). EII complexes may exist as distinct proteins or as a single multidomain protein. The PTS catalyzes the uptake of carbohydrates and their conversion into their respective phosphoesters during transport. There are four successive phosphoryl transfers in the PTS. Initial autophosphorylation of EI, using PEP as a substrate, is followed by transfer of the phosphoryl group from EI to HPr. EIIA catalyzes the self-phosphoryl transfer from HPr after which the phosphoryl group is transferred to histidine or cysteine residues of EIIB. The sugar is transported through the membrane-bound EIIC and is phosphorylated by the appropriate sugar-specific EIIB.

[Interactions and regulation (reference wiring, genes placed by orthology)]
* ptsI activates ptsH by phosphorylation.
* ptsH activates SAM23877_1448 [crr], nagP, the complex of malX + SAM23877_1448 [crr] and scrA by phosphorylation.
* SAM23877_1448 [crr] is linked to D-Glucose 6-phosphate (relation type not given).
* nagP is linked to N-Acetyl-D-glucosamine 6-phosphate (relation type not given).
* The complex of malX + SAM23877_1448 [crr] is linked to Maltose 6'-phosphate/D-Glucose 6-phosphate (relation type not given).
* scrA is linked to Sucrose 6-phosphate (relation type not given).
* SAM23877_1448 [crr] is linked to Arbutin 6-phosphate/Salicin 6-phosphate/6-Phospho-beta-D-glucosyl-(1,4)-D-glucose (relation type not given).
* SAM23877_1448 [crr] is linked to N-Acetylmuramic acid 6-phosphate (relation type not given).
* SAM23877_1448 [crr] is linked to alpha,alpha'-Trehalose 6-phosphate (relation type not given).
* ptsH activates SAM23877_3245 [fruA] by phosphorylation.
* D-Glucose is linked to SAM23877_1448 [crr] (relation type not given).
* SAM23877_3246 [fruK] is linked to beta-D-Fructose 1,6-bisphosphate (relation type not given).
* N-Acetyl-D-glucosamine is linked to nagP (relation type not given).
* Maltose/D-Glucose is linked to the complex of malX + SAM23877_1448 [crr] (relation type not given).
* Sucrose is linked to scrA (relation type not given).
* Arbutin/Salicin/Cellobiose is linked to SAM23877_1448 [crr] (relation type not given).
* alpha,alpha-Trehalose is linked to SAM23877_1448 [crr] (relation type not given).
* N-Acetylmuramate is linked to SAM23877_1448 [crr] (relation type not given).

[Genes]
* SAM23877_1448: putative PTS system sugar phosphotransferase component IIA [K02777; EC 2.7.1.-]
* ptsI (SAM23877_1449): Phosphoenolpyruvate-protein phosphotransferase [K08483; EC 2.7.3.9]
* nagP (SAM23877_2943): PTS system N-acetylglucosamine-specific EIICB component [K02804; EC 2.7.1.193]
* nagP (SAM23877_2944): PTS system N-acetylglucosamine-specific EIICB component [K02804; EC 2.7.1.193]
* SAM23877_3245: PTS system, fructose-specific IIA component [K02770; EC 2.7.1.202]
* SAM23877_3246: putative sugar kinase [K00882; EC 2.7.1.56]
* scrA (SAM23877_3406): putative PTS sucrose-specific enzyme IIBC component [K02810; EC 2.7.1.211]
* ptsH (SAM23877_5547): Phosphocarrier protein HPr [K02784]
* malX (SAM23877_7057): fused maltose and glucose-specific PTS enzymes: IIB and IIC components [K02791; EC 2.7.1.199, 2.7.1.208]

[Compounds on the reference map, across all species]
Pyruvate; D-Glucose; Ascorbate; Phosphoenolpyruvate; Sucrose; D-Glucose 6-phosphate; D-Fructose; D-Galactose; N-Acetyl-D-glucosamine; D-Mannose; Cellobiose; Maltose; Lactose; D-Mannose 6-phosphate; D-Glucosamine; D-Glucosamine 6-phosphate; D-Fructose 1,6-bisphosphate; N-Acetyl-D-glucosamine 6-phosphate; Mannitol; D-Mannitol 1-phosphate; alpha,alpha'-Trehalose 6-phosphate; Nitrogen; D-Sorbitol; alpha,alpha-Trehalose; D-Fructose 1-phosphate; Sorbitol 6-phosphate; D-Galactose 6-phosphate; N-Acetyl-D-galactosamine; Salicin; Sorbose; Chitobiose; Galactitol; D-Glucoside; D-Galactosamine; N-Acetylmuramate; Sorbose 1-phosphate; Maltose 6'-phosphate; 2-Amino-2-deoxy-D-gluconate; 6-Phospho-beta-D-glucosyl-(1,4)-D-glucose; Lactose 6'-phosphate; Arbutin; Arbutin 6-phosphate; Salicin 6-phosphate; Galactitol 1-phosphate; N-Acetyl-D-galactosamine 6-phosphate; D-Galactosamine 6-phosphate; 2-O-(alpha-D-Mannosyl)-D-glycerate; L-Ascorbate 6-phosphate; Fructoselysine; Fructoselysine 6-phosphate; Sucrose 6-phosphate; N-Acetylmuramic acid 6-phosphate; 2-O-(6-Phospho-alpha-mannosyl)-D-glycerate; D-Glucosaminate-6-phosphate; Glucoselysine; Glucoselysine-6-phosphate; N,N'-Diacetylchitobiose 6'-phosphate

[Related pathways]
* Fructose and mannose metabolism
